Tetrahydrofolate biosynthesis in Desulfovibrio piger

Class: Cofactor biosynthesis. Proteins placed by automatic annotation (unreviewed entries).

Other members. Genes: DESPIGER_0878 (A0A1K1LDF4)
